Glyoxylate and dicarboxylate metabolism in Winslowiella iniecta

Class: Carbohydrate metabolism. Proteins placed by automatic annotation (unreviewed entries).

Member: 2-dehydro-3-deoxy-phosphogluconate aldolase (EC 4.1.2.14). Genes: NG42_13950 (A0A0L7T1B0)
  2-dehydro-3-deoxy-6-phospho-D-gluconate = D-glyceraldehyde 3-phosphate + pyruvate [RHEA:17089]
